One subsystem of ecModel (Yeast-Species-GEMs, ec_Naumovozyma_castellii_GEM), a genome-scale metabolic model of Naumovozyma castellii: 83 reactions and 9 genes.

1. acetyl-CoA C-acyltransferase (palmitoyl-CoA), EC 2.3.1.16
   3-oxooctadecanoyl-CoA + CoA → acetyl-CoA + palmitoyl-CoA  (peroxisome)
   Genes: POT1 [Naumovozyma_castellii@Seq_3382]

2. acyl-CoA oxidase (hexadecanoyl-CoA), EC 1.3.3.6
   oxygen + palmitoyl-CoA → hexadec-2-enoyl-CoA + hydrogen peroxide  (peroxisome)
   Genes: POX1 [G0VF68_NAUCC]

3. peroxisomal acyl-CoA thioesterase, EC 3.1.2.2
   H2O + palmitoyl-CoA → CoA + H+ + palmitate  (peroxisome)
   Genes: TES1 [G0VDW2_NAUCC]

4. acetyl-CoA C-acyltransferase (tetracosanoyl-CoA), EC 2.3.1.16
   3-oxohexacosanoyl-CoA + CoA → acetyl-CoA + tetracosanoyl-CoA  (peroxisome)
   Genes: POT1 [Naumovozyma_castellii@Seq_3382]

5. acyl-CoA oxidase (tetracosanoyl-CoA), EC 1.3.3.6
   oxygen + tetracosanoyl-CoA → hydrogen peroxide + trans-tetracos-2-enoyl-CoA  (peroxisome)
   Genes: POX1 [G0VF68_NAUCC]

6. acetyl-CoA C-acyltransferase (myristoyl-CoA), EC 2.3.1.16
   3-oxopalmitoyl-CoA + CoA → acetyl-CoA + myristoyl-CoA  (peroxisome)
   Genes: POT1 [Naumovozyma_castellii@Seq_3382]

7. acyl-CoA oxidase (tetradecanoyl-CoA), EC 1.3.3.6
   myristoyl-CoA + oxygen → hydrogen peroxide + trans-tetradec-2-enoyl-CoA  (peroxisome)
   Genes: POX1 [G0VF68_NAUCC]

8. peroxisomal acyl-CoA thioesterase, EC 3.1.2.2
   H2O + myristoyl-CoA → CoA + H+ + myristate  (peroxisome)
   Genes: TES1 [G0VDW2_NAUCC]

9. acetyl-CoA C-acyltransferase (lauroyl-CoA), EC 2.3.1.16
   3-oxotetradecanoyl-CoA + CoA → acetyl-CoA + lauroyl-CoA  (peroxisome)
   Genes: POT1 [Naumovozyma_castellii@Seq_3382]

10. acyl-CoA oxidase (dodecanoyl-CoA), EC 1.3.3.6
   lauroyl-CoA + oxygen → hydrogen peroxide + trans-dodec-2-enoyl-CoA  (peroxisome)
   Genes: POX1 [G0VF68_NAUCC]

11. peroxisomal acyl-CoA thioesterase, EC 3.1.2.2
   H2O + lauroyl-CoA → CoA + H+ + laurate  (peroxisome)
   Genes: TES1 [G0VDW2_NAUCC]

12. acetyl-CoA C-acyltransferase (octanoyl-CoA), EC 2.3.1.16
   3-oxodecanoyl-CoA + CoA → acetyl-CoA + octanoyl-CoA  (peroxisome)
   Genes: POT1 [Naumovozyma_castellii@Seq_3382]

13. peroxisomal acyl-CoA thioesterase, EC 3.1.2.2
   H2O + octanoyl-CoA → CoA + H+ + octanoate  (peroxisome)
   Genes: TES1 [G0VDW2_NAUCC]

14. acyl-CoA oxidase (octanoyl-CoA), EC 1.3.3.6
   octanoyl-CoA + oxygen → hydrogen peroxide + trans-oct-2-enoyl-CoA  (peroxisome)
   Genes: POX1 [G0VF68_NAUCC]

15. acetyl-CoA C-acyltransferase (decanoyl-CoA), EC 2.3.1.16
   3-oxolauroyl-CoA + CoA → acetyl-CoA + decanoyl-CoA  (peroxisome)
   Genes: POT1 [Naumovozyma_castellii@Seq_3382]

16. acyl-CoA oxidase (decanoyl-CoA), EC 1.3.3.6
   decanoyl-CoA + oxygen → hydrogen peroxide + trans-dec-2-enoyl-CoA  (peroxisome)
   Genes: POX1 [G0VF68_NAUCC]

17. peroxisomal acyl-CoA thioesterase, EC 3.1.2.2
   decanoyl-CoA + H2O → CoA + decanoate + H+  (peroxisome)
   Genes: TES1 [G0VDW2_NAUCC]

18. acyl-CoA oxidase (hexacosanoyl-CoA), EC 1.3.3.6
   hexacosanoyl-CoA + oxygen → hydrogen peroxide + trans-hexacos-2-enoyl-CoA  (peroxisome)
   Genes: POX1 [G0VF68_NAUCC]

19. 3-oxoacyl-ACP reductase (3-hydroxybutanoyl-ACP), EC 1.1.1.100
   H+ + NADPH + acetoacetyl-ACP → NADP(+) + 3-hydroxybutanoyl-ACP  (mitochondrion)
   Genes: OAR1 [G0VJC7_NAUCC]

20. 3-oxoacyl-ACP reductase (3-hydroxyhexanoyl-ACP), EC 1.1.1.100
   H+ + NADPH + 3-oxo-hexanoyl-ACP → NADP(+) + 3-hydroxyhexanoyl-ACP  (mitochondrion)
   Genes: OAR1 [G0VJC7_NAUCC]

21. 3-oxoacyl-ACP reductase (3-hydroxyoctanoyl-ACP), EC 1.1.1.100
   H+ + NADPH + 3-oxo-octanoyl-ACP → NADP(+) + 3-hydroxyoctanoyl-ACP  (mitochondrion)
   Genes: OAR1 [G0VJC7_NAUCC]

22. peroxisomal acyl-CoA thioesterase (16:1), EC 3.1.2.2
   H2O + palmitoleoyl-CoA(4-) → CoA + H+ + palmitoleate  (peroxisome)
   Genes: TES1 [G0VDW2_NAUCC]

23. peroxisomal acyl-CoA thioesterase (18:1), EC 3.1.2.2
   H2O + oleoyl-CoA → CoA + H+ + oleate  (peroxisome)
   Genes: TES1 [G0VDW2_NAUCC]

24. acyl-CoA oxidase (palmitoleoyl-CoA), EC 1.3.3.6
   oxygen + palmitoleoyl-CoA(4-) → hydrogen peroxide + trans-2,cis-9-hexadecadienoyl-CoA  (peroxisome)
   Genes: POX1 [G0VF68_NAUCC]

25. acyl-CoA oxidase (oleoyl-CoA), EC 1.3.3.6
   oleoyl-CoA + oxygen → hydrogen peroxide + trans-2,cis-9-octadecadienoyl-CoA  (peroxisome)
   Genes: POX1 [G0VF68_NAUCC]

26. acetyl-CoA C-acyltransferase (acetyl-CoA), EC 2.3.1.16
   CoA + acetoacetyl-CoA → 2 acetyl-CoA  (peroxisome)
   Genes: POT1 [Naumovozyma_castellii@Seq_3382]

27. acetyl-CoA C-acyltransferase (butanoyl-CoA), EC 2.3.1.16
   CoA + 3-oxohexanoyl-CoA → acetyl-CoA + butanoyl-CoA  (peroxisome)
   Genes: POT1 [Naumovozyma_castellii@Seq_3382]

28. peroxisomal acyl-CoA thioesterase (4:0), EC 3.1.2.2
   H2O + butanoyl-CoA → CoA + H+ + butyrate  (peroxisome)
   Genes: TES1 [G0VDW2_NAUCC]

29. acyl-CoA oxidase (butanoyl-CoA), EC 1.3.3.6
   oxygen + butanoyl-CoA → hydrogen peroxide + but-2-enoyl-CoA  (peroxisome)
   Genes: POX1 [G0VF68_NAUCC]

30. acetyl-CoA C-acyltransferase (hexanoyl-CoA), EC 2.3.1.16
   CoA + 3-oxooctanoyl-CoA → acetyl-CoA + hexanoyl-CoA  (peroxisome)
   Genes: POT1 [Naumovozyma_castellii@Seq_3382]

31. peroxisomal acyl-CoA thioesterase (6:0), EC 3.1.2.2
   H2O + hexanoyl-CoA → CoA + H+ + hexanoate  (peroxisome)
   Genes: TES1 [G0VDW2_NAUCC]

32. acyl-CoA oxidase (hexanoyl-CoA), EC 1.3.3.6
   oxygen + hexanoyl-CoA → hydrogen peroxide + trans-hex-2-enoyl-CoA  (peroxisome)
   Genes: POX1 [G0VF68_NAUCC]

33. acetyl-CoA C-acyltransferase (stearoyl-CoA), EC 2.3.1.16
   CoA + 3-oxoicosanoyl-CoA → acetyl-CoA + stearoyl-CoA  (peroxisome)
   Genes: POT1 [Naumovozyma_castellii@Seq_3382]

34. acyl-CoA oxidase (octadecanoyl-CoA), EC 1.3.3.6
   oxygen + stearoyl-CoA → hydrogen peroxide + trans-octadec-2-enoyl-CoA  (peroxisome)
   Genes: POX1 [G0VF68_NAUCC]

35. peroxisomal acyl-CoA thioesterase, EC 3.1.2.2
   H2O + stearoyl-CoA → CoA + H+ + stearate  (peroxisome)
   Genes: TES1 [G0VDW2_NAUCC]

36. acetyl-CoA C-acyltransferase (icosanoyl-CoA), EC 2.3.1.16
   CoA + 3-oxodocosanoyl-CoA → acetyl-CoA + icosanoyl-CoA  (peroxisome)
   Genes: POT1 [Naumovozyma_castellii@Seq_3382]

37. acyl-CoA oxidase (icosanoyl-CoA), EC 1.3.3.6
   oxygen + icosanoyl-CoA → hydrogen peroxide + trans-icos-2-enoyl-CoA  (peroxisome)
   Genes: POX1 [G0VF68_NAUCC]

38. acetyl-CoA C-acyltransferase (docosanoyl-CoA), EC 2.3.1.16
   CoA + 3-oxotetracosanoyl-CoA → acetyl-CoA + docosanoyl-CoA  (peroxisome)
   Genes: POT1 [Naumovozyma_castellii@Seq_3382]

39. acyl-CoA oxidase (docosanoyl-CoA), EC 1.3.3.6
   oxygen + docosanoyl-CoA → hydrogen peroxide + trans-docos-2-enoyl-CoA  (peroxisome)
   Genes: POX1 [G0VF68_NAUCC]

40. acetyl-CoA C-acyltransferase (cis-tetradec-7-enoyl-CoA), EC 2.3.1.16
   CoA + 3-oxo-cis-hexadec-9-enoyl-CoA → acetyl-CoA + cis-tetradec-7-enoyl-CoA  (peroxisome)
   Genes: POT1 [Naumovozyma_castellii@Seq_3382]

41. acyl-CoA oxidase (cis-tetradec-7-enoyl-CoA), EC 1.3.3.6
   oxygen + cis-tetradec-7-enoyl-CoA → hydrogen peroxide + trans-2,cis-7-tetradecadienoyl-CoA  (peroxisome)
   Genes: POX1 [G0VF68_NAUCC]

42. acetyl-CoA C-acyltransferase (cis-dodec-5-enoyl-CoA), EC 2.3.1.16
   CoA + 3-oxo-cis-tetradec-7-enoyl-CoA → acetyl-CoA + cis-dodec-5-enoyl-CoA  (peroxisome)
   Genes: POT1 [Naumovozyma_castellii@Seq_3382]

43. acyl-CoA oxidase (cis-dodec-5-enoyl-CoA), EC 1.3.3.6
   oxygen + cis-dodec-5-enoyl-CoA → hydrogen peroxide + trans-2,cis-5-dodecadienoyl-CoA  (peroxisome)
   Genes: POX1 [G0VF68_NAUCC]

44. acetyl-CoA C-acyltransferase (cis-dec-3-enoyl-CoA), EC 2.3.1.16
   CoA + 3-oxo-cis-dodec-5-enoyl-CoA → acetyl-CoA + cis-dec-3-enoyl-CoA  (peroxisome)
   Genes: POT1 [Naumovozyma_castellii@Seq_3382]

45. acetyl-CoA C-acyltransferase (cis-hexadec-7-enoyl-CoA), EC 2.3.1.16
   CoA + 3-oxo-cis-octadec-9-enoyl-CoA → acetyl-CoA + cis-hexadec-7-enoyl-CoA  (peroxisome)
   Genes: POT1 [Naumovozyma_castellii@Seq_3382]

46. acyl-CoA oxidase (cis-hexadec-7-enoyl-CoA), EC 1.3.3.6
   oxygen + cis-hexadec-7-enoyl-CoA → hydrogen peroxide + trans-2,cis-7-hexadecadienoyl-CoA  (peroxisome)
   Genes: POX1 [G0VF68_NAUCC]

47. acetyl-CoA C-acyltransferase (cis-tetradec-5-enoyl-CoA), EC 2.3.1.16
   CoA + 3-oxo-cis-hexadec-7-enoyl-CoA → acetyl-CoA + cis-tetradec-5-enoyl-CoA  (peroxisome)
   Genes: POT1 [Naumovozyma_castellii@Seq_3382]

48. acyl-CoA oxidase (cis-tetradec-5-enoyl-CoA), EC 1.3.3.6
   oxygen + cis-tetradec-5-enoyl-CoA → hydrogen peroxide + trans-2,cis-5-tetradecadienoyl-CoA  (peroxisome)
   Genes: POX1 [G0VF68_NAUCC]

49. acetyl-CoA C-acyltransferase (cis-dodec-3-enoyl-CoA), EC 2.3.1.16
   CoA + 3-oxo-cis-tetradec-5-enoyl-CoA → acetyl-CoA + cis-dodec-3-enoyl-CoA  (peroxisome)
   Genes: POT1 [Naumovozyma_castellii@Seq_3382]

50. trans-2-enoyl-CoA reductase (n-C14:0CoA), EC 1.3.1.93
   H+ + NADPH + trans-tetradec-2-enoyl-CoA → myristoyl-CoA + NADP(+)  (endoplasmic reticulum membrane)
   Genes: TSC13 [G0VK22_NAUCC]

51. trans-2-enoyl-CoA reductase (n-C16:0CoA), EC 1.3.1.93
   H+ + NADPH + trans-hexadec-2-enoyl-CoA → palmitoyl-CoA + NADP(+)  (endoplasmic reticulum membrane)
   Genes: TSC13 [G0VK22_NAUCC]

52. elongase II (3-oxooctadecanoyl-CoA) (No1)
   malonyl-CoA [endoplasmic reticulum membrane] + H+ [endoplasmic reticulum membrane] + palmitoyl-CoA [endoplasmic reticulum membrane] + 3.8052e-05 prot_G0VAQ8 [cytoplasm] → CO2 [endoplasmic reticulum membrane] + CoA [endoplasmic reticulum membrane] + 3-oxooctadecanoyl-CoA [endoplasmic reticulum membrane]
   Genes: ELO2 [G0VAQ8_NAUCC]

53. palmitoyl-CoA desaturase (n-C16:0CoA -> n-C16:1CoA), ER membrane (No1)
   H+ [endoplasmic reticulum membrane] + palmitoyl-CoA [endoplasmic reticulum membrane] + oxygen [endoplasmic reticulum membrane] + NADH [endoplasmic reticulum membrane] + 0.00055556 prot_G0VEB5 [cytoplasm] → 2 H2O [endoplasmic reticulum membrane] + palmitoleoyl-CoA(4-) [endoplasmic reticulum membrane] + NAD [endoplasmic reticulum membrane]
   Genes: OLE1 [G0VEB5_NAUCC]

54. trans-2-enoyl-CoA reductase (n-C18:0CoA), EC 1.3.1.93
   H+ + NADPH + trans-octadec-2-enoyl-CoA → stearoyl-CoA + NADP(+)  (endoplasmic reticulum membrane)
   Genes: TSC13 [G0VK22_NAUCC]

55. elongase II or III (3-oxoicosanoyl-CoA) (arm)
   malonyl-CoA + H+ + stearoyl-CoA → pmet_r_2157  (endoplasmic reticulum membrane)
   Genes: ELO2 [G0VAQ8_NAUCC] or NCAS0A02340 [G0V5Q4_NAUCC]

56. elongase II or III (3-oxoicosanoyl-CoA) (No1)
   3.8052e-05 prot_G0VAQ8 [cytoplasm] + pmet_r_2157 [endoplasmic reticulum membrane] → CO2 [endoplasmic reticulum membrane] + CoA [endoplasmic reticulum membrane] + 3-oxoicosanoyl-CoA [endoplasmic reticulum membrane]
   Genes: ELO2 [G0VAQ8_NAUCC]

57. elongase II or III (3-oxoicosanoyl-CoA) (No2)
   pmet_r_2157 [endoplasmic reticulum membrane] + 3.8052e-05 prot_G0V5Q4 [cytoplasm] → CO2 [endoplasmic reticulum membrane] + CoA [endoplasmic reticulum membrane] + 3-oxoicosanoyl-CoA [endoplasmic reticulum membrane]
   Genes: NCAS0A02340 [G0V5Q4_NAUCC]

58. stearoyl-CoA desaturase (n-C18:0CoA -> n-C18:1CoA), ER membrane (No1)
   H+ [endoplasmic reticulum membrane] + stearoyl-CoA [endoplasmic reticulum membrane] + oxygen [endoplasmic reticulum membrane] + NADH [endoplasmic reticulum membrane] + 0.00079365 prot_G0VEB5 [cytoplasm] → 2 H2O [endoplasmic reticulum membrane] + NAD [endoplasmic reticulum membrane] + oleoyl-CoA [endoplasmic reticulum membrane]
   Genes: OLE1 [G0VEB5_NAUCC]

59. trans-2-enoyl-CoA reductase (n-C20:0CoA), EC 1.3.1.93
   H+ + NADPH + trans-icos-2-enoyl-CoA → icosanoyl-CoA + NADP(+)  (endoplasmic reticulum membrane)
   Genes: TSC13 [G0VK22_NAUCC]

60. elongase II or III (3-oxodocosanoyl-CoA) (arm)
   malonyl-CoA + H+ + icosanoyl-CoA → pmet_r_2158  (endoplasmic reticulum membrane)
   Genes: ELO2 [G0VAQ8_NAUCC] or NCAS0A02340 [G0V5Q4_NAUCC]

61. elongase II or III (3-oxodocosanoyl-CoA) (No1)
   3.8052e-05 prot_G0VAQ8 [cytoplasm] + pmet_r_2158 [endoplasmic reticulum membrane] → CO2 [endoplasmic reticulum membrane] + CoA [endoplasmic reticulum membrane] + 3-oxodocosanoyl-CoA [endoplasmic reticulum membrane]
   Genes: ELO2 [G0VAQ8_NAUCC]

62. elongase II or III (3-oxodocosanoyl-CoA) (No2)
   3.8052e-05 prot_G0V5Q4 [cytoplasm] + pmet_r_2158 [endoplasmic reticulum membrane] → CO2 [endoplasmic reticulum membrane] + CoA [endoplasmic reticulum membrane] + 3-oxodocosanoyl-CoA [endoplasmic reticulum membrane]
   Genes: NCAS0A02340 [G0V5Q4_NAUCC]

63. trans-2-enoyl-CoA reductase (n-C22:0CoA), EC 1.3.1.93
   H+ + NADPH + trans-docos-2-enoyl-CoA → docosanoyl-CoA + NADP(+)  (endoplasmic reticulum membrane)
   Genes: TSC13 [G0VK22_NAUCC]

64. elongase II or III (3-oxotetracosanoyl-CoA) (arm)
   malonyl-CoA + H+ + docosanoyl-CoA → pmet_r_2159  (endoplasmic reticulum membrane)
   Genes: ELO2 [G0VAQ8_NAUCC] or NCAS0A02340 [G0V5Q4_NAUCC]

65. elongase II or III (3-oxotetracosanoyl-CoA) (No1)
   3.8052e-05 prot_G0VAQ8 [cytoplasm] + pmet_r_2159 [endoplasmic reticulum membrane] → CO2 [endoplasmic reticulum membrane] + CoA [endoplasmic reticulum membrane] + 3-oxotetracosanoyl-CoA [endoplasmic reticulum membrane]
   Genes: ELO2 [G0VAQ8_NAUCC]

66. elongase II or III (3-oxotetracosanoyl-CoA) (No2)
   3.8052e-05 prot_G0V5Q4 [cytoplasm] + pmet_r_2159 [endoplasmic reticulum membrane] → CO2 [endoplasmic reticulum membrane] + CoA [endoplasmic reticulum membrane] + 3-oxotetracosanoyl-CoA [endoplasmic reticulum membrane]
   Genes: NCAS0A02340 [G0V5Q4_NAUCC]

67. trans-2-enoyl-CoA reductase (n-C24:0CoA), EC 1.3.1.93
   H+ + NADPH + trans-tetracos-2-enoyl-CoA → tetracosanoyl-CoA + NADP(+)  (endoplasmic reticulum membrane)
   Genes: TSC13 [G0VK22_NAUCC]

68. elongase III (3-oxohexacosanoyl-CoA) (No1)
   malonyl-CoA [endoplasmic reticulum membrane] + H+ [endoplasmic reticulum membrane] + tetracosanoyl-CoA [endoplasmic reticulum membrane] + 3.8052e-05 prot_G0V5Q4 [cytoplasm] → CO2 [endoplasmic reticulum membrane] + CoA [endoplasmic reticulum membrane] + 3-oxohexacosanoyl-CoA [endoplasmic reticulum membrane]
   Genes: NCAS0A02340 [G0V5Q4_NAUCC]

69. trans-2-enoyl-CoA reductase (n-C26:0CoA), EC 1.3.1.93
   H+ + NADPH + trans-hexacos-2-enoyl-CoA → NADP(+) + hexacosanoyl-CoA  (endoplasmic reticulum membrane)
   Genes: TSC13 [G0VK22_NAUCC]

70. B-hydroxyacyl-CoA dehydratase (trans-tetradec-2-enoyl-CoA) (No1)
   (S)-3-hydroxytetradecanoyl-CoA [endoplasmic reticulum membrane] + 1.382e-10 prot_G0V7Q9 [cytoplasm] → H2O [endoplasmic reticulum membrane] + trans-tetradec-2-enoyl-CoA [endoplasmic reticulum membrane]
   Genes: PHS1 [G0V7Q9_NAUCC]

71. B-hydroxyacyl-CoA dehydratase (trans-tetradec-2-enoyl-CoA) (reversible) (No1)
   H2O [endoplasmic reticulum membrane] + trans-tetradec-2-enoyl-CoA [endoplasmic reticulum membrane] + 1.382e-10 prot_G0V7Q9 [cytoplasm] → (S)-3-hydroxytetradecanoyl-CoA [endoplasmic reticulum membrane]
   Genes: PHS1 [G0V7Q9_NAUCC]

72. B-hydroxyacyl-CoA dehydratase (trans-hexadec-2-enoyl-CoA) (No1)
   (S)-3-hydroxypalmitoyl-CoA [endoplasmic reticulum membrane] + 1.382e-10 prot_G0V7Q9 [cytoplasm] → H2O [endoplasmic reticulum membrane] + trans-hexadec-2-enoyl-CoA [endoplasmic reticulum membrane]
   Genes: PHS1 [G0V7Q9_NAUCC]

73. B-hydroxyacyl-CoA dehydratase (trans-hexadec-2-enoyl-CoA) (reversible) (No1)
   H2O [endoplasmic reticulum membrane] + trans-hexadec-2-enoyl-CoA [endoplasmic reticulum membrane] + 1.382e-10 prot_G0V7Q9 [cytoplasm] → (S)-3-hydroxypalmitoyl-CoA [endoplasmic reticulum membrane]
   Genes: PHS1 [G0V7Q9_NAUCC]

74. B-hydroxyacyl-CoA dehydratase (trans-octadec-2-enoyl-CoA) (No1)
   3-hydroxyoctadecanoyl-CoA [endoplasmic reticulum membrane] + 1.382e-10 prot_G0V7Q9 [cytoplasm] → H2O [endoplasmic reticulum membrane] + trans-octadec-2-enoyl-CoA [endoplasmic reticulum membrane]
   Genes: PHS1 [G0V7Q9_NAUCC]

75. B-hydroxyacyl-CoA dehydratase (trans-octadec-2-enoyl-CoA) (reversible) (No1)
   H2O [endoplasmic reticulum membrane] + trans-octadec-2-enoyl-CoA [endoplasmic reticulum membrane] + 1.382e-10 prot_G0V7Q9 [cytoplasm] → 3-hydroxyoctadecanoyl-CoA [endoplasmic reticulum membrane]
   Genes: PHS1 [G0V7Q9_NAUCC]

76. B-hydroxyacyl-CoA dehydratase (trans-icos-2-enoyl-CoA) (No1)
   3-hydroxyicosanoyl-CoA [endoplasmic reticulum membrane] + 1.382e-10 prot_G0V7Q9 [cytoplasm] → H2O [endoplasmic reticulum membrane] + trans-icos-2-enoyl-CoA [endoplasmic reticulum membrane]
   Genes: PHS1 [G0V7Q9_NAUCC]

77. B-hydroxyacyl-CoA dehydratase (trans-icos-2-enoyl-CoA) (reversible) (No1)
   H2O [endoplasmic reticulum membrane] + trans-icos-2-enoyl-CoA [endoplasmic reticulum membrane] + 1.382e-10 prot_G0V7Q9 [cytoplasm] → 3-hydroxyicosanoyl-CoA [endoplasmic reticulum membrane]
   Genes: PHS1 [G0V7Q9_NAUCC]

78. B-hydroxyacyl-CoA dehydratase (trans-docos-2-enoyl-CoA) (No1)
   3-hydroxydocosanoyl-CoA [endoplasmic reticulum membrane] + 1.382e-10 prot_G0V7Q9 [cytoplasm] → H2O [endoplasmic reticulum membrane] + trans-docos-2-enoyl-CoA [endoplasmic reticulum membrane]
   Genes: PHS1 [G0V7Q9_NAUCC]

79. B-hydroxyacyl-CoA dehydratase (trans-docos-2-enoyl-CoA) (reversible) (No1)
   H2O [endoplasmic reticulum membrane] + trans-docos-2-enoyl-CoA [endoplasmic reticulum membrane] + 1.382e-10 prot_G0V7Q9 [cytoplasm] → 3-hydroxydocosanoyl-CoA [endoplasmic reticulum membrane]
   Genes: PHS1 [G0V7Q9_NAUCC]

80. B-hydroxyacyl-CoA dehydratase (trans-tetracos-2-enoyl-CoA) (No1)
   3-hydroxytetracosanoyl-CoA [endoplasmic reticulum membrane] + 1.382e-10 prot_G0V7Q9 [cytoplasm] → H2O [endoplasmic reticulum membrane] + trans-tetracos-2-enoyl-CoA [endoplasmic reticulum membrane]
   Genes: PHS1 [G0V7Q9_NAUCC]

81. B-hydroxyacyl-CoA dehydratase (trans-tetracos-2-enoyl-CoA) (reversible) (No1)
   H2O [endoplasmic reticulum membrane] + trans-tetracos-2-enoyl-CoA [endoplasmic reticulum membrane] + 1.382e-10 prot_G0V7Q9 [cytoplasm] → 3-hydroxytetracosanoyl-CoA [endoplasmic reticulum membrane]
   Genes: PHS1 [G0V7Q9_NAUCC]

82. B-hydroxyacyl-CoA dehydratase (trans-hexacos-2-enoyl-CoA) (No1)
   (S)-3-hydroxyhexacosanoyl-CoA [endoplasmic reticulum membrane] + 1.382e-10 prot_G0V7Q9 [cytoplasm] → H2O [endoplasmic reticulum membrane] + trans-hexacos-2-enoyl-CoA [endoplasmic reticulum membrane]
   Genes: PHS1 [G0V7Q9_NAUCC]

83. B-hydroxyacyl-CoA dehydratase (trans-hexacos-2-enoyl-CoA) (reversible) (No1)
   H2O [endoplasmic reticulum membrane] + trans-hexacos-2-enoyl-CoA [endoplasmic reticulum membrane] + 1.382e-10 prot_G0V7Q9 [cytoplasm] → (S)-3-hydroxyhexacosanoyl-CoA [endoplasmic reticulum membrane]
   Genes: PHS1 [G0V7Q9_NAUCC]

Genes: POT1, POX1, TES1, OAR1, TSC13, ELO2, NCAS0A02340, PHS1, OLE1

Subsystem: Biosynthesis of unsaturated fatty acids